A KEGG organism pathway
Organism: Shewanella yunxiaonensis (Prokaryotes > Bacteria > other Gammaproteobacteria > Shewanella)
Projected from a reference pathway through KEGG orthologs, so not all of it need apply to this organism.

Interactions and regulation (reference wiring, genes placed by orthology):
C18G peptide activates KDN34_07825 [phoQ]/KDN34_12325 [phoQ].
KDN34_07825 [phoQ]/KDN34_12325 [phoQ] activates KDN34_07830 [phoP]/KDN34_12320 [phoP].
KDN34_10525 [sapA] binds KDN34_10530 [sapB].
KDN34_16470 [cpxA] activates KDN34_16465 [cpxR].
KDN34_16465 [cpxR] induces expression of KDN34_14490 [amiABC], KDN34_03255 [ldtA_B_C_E], KDN34_04545 [dsbA]/KDN34_07725 [dsbA]/KDN34_15865 [dsbA] and KDN34_12350 [PPIA].
KDN34_10540 [sapD] binds KDN34_10530 [sapB].
KDN34_10545 [sapF] binds KDN34_10535 [sapC].
KDN34_00415 [acrA] group (KDN34_00415 [acrA], KDN34_02120 [acrA], KDN34_05960 [acrA], KDN34_06435 [acrA], KDN34_09120 [acrA], KDN34_10285 [acrA]) binds KDN34_00410 [acrB] group (KDN34_00410 [acrB], KDN34_02125 [acrB], KDN34_05965 [acrB], KDN34_06430 [acrB], KDN34_09115 [acrB], KDN34_10290 [acrB]).
The complex of KDN34_00415 [acrA] group + KDN34_00410 [acrB] group binds tolC/KDN34_05955 [tolC]/KDN34_15475 [tolC].
lpxA activates KDO2-lipid A.

Genes:
KDN34_07825: sensor histidine kinase [K07637; EC 2.7.13.3]
KDN34_12325: GHKL domain-containing protein [K07637; EC 2.7.13.3]
KDN34_07830: response regulator [K07660]
KDN34_12320: response regulator transcription factor [K07660]
KDN34_08650: phosphoethanolamine--lipid A transferase [K03760; EC 2.7.8.43]
KDN34_10525: ABC transporter substrate-binding protein [K19226]
KDN34_10530: ABC transporter permease [K19227]
KDN34_10535: ABC transporter permease subunit [K19228]
KDN34_10540: ATP-binding cassette domain-containing protein [K19229]
KDN34_10545: ATP-binding cassette domain-containing protein [K19230]
KDN34_16470: HAMP domain-containing protein [K07640; EC 2.7.13.3]
KDN34_16465: response regulator [K07662]
KDN34_14490: N-acetylmuramoyl-L-alanine amidase [K01448; EC 3.5.1.28]
KDN34_03255: L,D-transpeptidase family protein [K19236]
KDN34_04545: DsbA family protein [K03673; EC 1.8.4.15]
KDN34_07725: thiol:disulfide interchange protein DsbA/DsbL [K03673; EC 1.8.4.15]
KDN34_15865: thiol:disulfide interchange protein DsbA/DsbL [K03673; EC 1.8.4.15]
KDN34_12350: peptidyl-prolyl cis-trans isomerase [K03767; EC 5.2.1.8]
KDN34_00415: efflux RND transporter periplasmic adaptor subunit [K03585]
KDN34_02120: efflux RND transporter periplasmic adaptor subunit [K03585]
KDN34_05960: efflux RND transporter periplasmic adaptor subunit [K03585]
KDN34_06435: efflux RND transporter periplasmic adaptor subunit [K03585]
KDN34_09120: efflux RND transporter periplasmic adaptor subunit [K03585]
KDN34_10285: efflux RND transporter periplasmic adaptor subunit [K03585]
KDN34_00410: efflux RND transporter permease subunit [K18138]
KDN34_02125: efflux RND transporter permease subunit [K18138]
KDN34_05965: efflux RND transporter permease subunit [K18138]
KDN34_06430: efflux RND transporter permease subunit [K18138]
KDN34_09115: efflux RND transporter permease subunit [K18138]
KDN34_10290: efflux RND transporter permease subunit [K18138]
KDN34_05955: TolC family protein [K12340]
tolC (KDN34_14595): outer membrane channel protein TolC [K12340]
KDN34_15475: TolC family protein [K12340]
lpxA (KDN34_11565): acyl-ACP--UDP-N-acetylglucosamine O-acyltransferase [K00677; EC 2.3.1.129]

The pathway described above: Cationic antimicrobial peptide (CAMP) resistance - Shewanella yunxiaonensis
KEGG pathway syk01503
Class: Human Diseases > Drug resistance: antimicrobial

Cationic antimicrobial peptides (CAMPs) play an important role in host defense against microbial infection and are key components of the innate immune response. These are found among all classes of life ranging from prokaryotes to humans. In addition to the natural peptides, thousands of synthetic variants have been produced. CAMPs weaken the integrity of the bacterial inner and outer membranes and subsequently kill bacterial cells. On the other hand, bacteria have developed a number of mechanisms against CAMPs. These resistance mechanisms include decreased affinity to CAMPs by substitution of anionic cell surface constituents with cationic molecules; biosynthesis and crosslinking of cell envelope components; external trapping mechanisms that bind or neutralize the CAMPs by direct secretion of proteins, or the release of CAMPs binding molecules from the host cell surface; membrane efflux pumps; and production of peptidases.
